Spermidine Biosynthesis I (SMP0468984)

Organism: Escherichia coli (strain B / BL21-DE3)
Category: Metabolite Pathway / Metabolic
Propagated by homology from SMP0002054

Description:
Spermidine is formed from decarboxy-SAM and putrescine by catalyzing spermidine synthase (also knowns as polyamine aminopropyltransferase). The source of putrescine is transported from outside of cell by putrescine/spermidine ABC transporter. Decarboxy-SAM comes from S-Adenosylmethionine with catalyzation of adenosylmethionine decarboxylase and cofactors: pyruvic acid and magnesium. The other product of the aminopropyltransferase reaction is S-methyl-5'-thioadenosine (MTA), which can be recycled back to L-methionine in many organisms, but not in E. coli. Inhibition of E. coli adenosylmethionine decarboxylase by spermidine appears to be the most significant regulator of polyamine biosynthesis, probably limiting it when the intracellular spermidine concentration becomes excessive. In E. coli most intracellular spermidine is bound to nucleic acids and phospholipids. (EcoCyc)

Proteins:
Spermidine/putrescine import ATP-binding protein PotA; Transporter; Putrescine-binding periplasmic protein; Major outer membrane lipoprotein Lpp

Genes in the diagram:
potA, ECBD_2738, ECBD_2737, ECBD_2740, lpp, ECBD_2884

Compounds and other labels in the diagram:
5'-Methylthioadenosine; Adenosine diphosphate; Adenosine triphosphate; Biotin; Carbon dioxide; Decarboxy-SAM; Hydrogen Ion; Magnesium; Phosphate; Phosphoprotein; Putrescine; Pyruvic acid; S-Adenosylmethionine; Spermidine; Water